Lipid IV(A) biosynthesis in Chamaesiphon minutus PCC 6605

Class: Glycolipid biosynthesis. Proteins placed by automatic annotation (unreviewed entries).

Sub-pathway: lipid IV(A) from (3R)-3-hydroxytetradecanoyl-[acyl-carrier-protein] and UDP-N-acetyl-alpha-D-glucosamine
Step 2 of 6: UDP-3-O-acyl-N-acetylglucosamine deacetylase (EC 3.5.1.108). Genes: lpxC (Cha6605_3566, K9UIB3)
  a UDP-3-O-[(3R)-3-hydroxyacyl]-N-acetyl-alpha-D-glucosamine + H2O = a UDP-3-O-[(3R)-3-hydroxyacyl]-alpha-D-glucosamine + acetate [RHEA:67816]
